One subsystem of EMBL GEMs Roseomonas stagni DSM 19981, a genome-scale metabolic model of Roseomonas stagni DSM 19981: 19 reactions and 32 genes.
The model file names no subsystems; reactions are grouped by the subsystem or pathway that their identifiers have in BiGG, VMH, KEGG or MetaCyc, so a group may be only a fragment of its pathway.

- H2O + (S)-3-Hydroxyisobutyryl-CoA → CoA + H+ + 3-Hydroxy-2-methylpropanoate in the cytosol. 3-hydroxyisobutyryl-CoA hydrolase (EC 3.1.2.4), encoded by WP_092960884.1.
- NAD+ + 3-Hydroxy-2-methylpropanoate → H+ + NADH + (S)-Methylmalonate semialdehyde in the cytosol. 3-hydroxyisobutyrate dehydrogenase (EC 1.1.1.35), encoded by WP_092961965.1.
- H+ + 2 Pyruvate → (S)-2-Acetolactate + CO2 in the cytosol. Acetolactate synthase (EC 2.2.1.6), encoded by WP_092960508.1 or (WP_092958563.1 and WP_092958565.1).
- (R)-2,3-Dihydroxy-3-methylbutanoate + NADP+ ⇌ (S)-2-Acetolactate + H+ + NADPH in the cytosol. Ketol-acid reductoisomerase (2,3-dihydroxy-3-methylbutanoate) (EC 1.1.1.86), encoded by WP_092958559.1.
- O2 + 2 Isobutyryl-CoA → 2 H2O + 2 2-Methylprop-2-enoyl-CoA in the cytosol. Acyl CoA dehydrogenase  isobutyryl CoA (EC 1.3.99.2), encoded by WP_092956943.1.
- (R)-2,3-Dihydroxy-3-methylbutanoate → 3-Methyl-2-oxobutanoate + H2O in the cytosol. Dihydroxy-acid dehydratase (2,3-dihydroxy-3-methylbutanoate) (EC 4.2.1.9), encoded by WP_092955706.1 or WP_092956640.1 or WP_092959980.1 or WP_092960964.1 or WP_092962624.1.
- 3-Methyl-2-oxobutanoate + Acetyl-CoA + H2O → 3-Carboxy-3-hydroxy-4-methylpentanoate + CoA + H+ in the cytosol. 2-isopropylmalate synthase (EC 2.3.3.13), encoded by WP_092958547.1.
- 2-Isopropylmaleate + H2O ⇌ 3-Carboxy-3-hydroxy-4-methylpentanoate in the cytosol. 2-isopropylmalate hydratase (EC 4.2.1.33), encoded by WP_092962764.1 or (WP_092960304.1 and WP_092962764.1) or (WP_092960306.1 and WP_092961504.1) or (WP_092960312.1 and WP_092960314.1) or (WP_092960314.1 and WP_092962640.1) or (WP_092961504.1 and WP_092962764.1) or (WP_092962764.1 and WP_092962765.1).
- 2-Oxoglutarate + L-Valine ⇌ 3-Methyl-2-oxobutanoate + L-Glutamate in the cytosol. Valine transaminase (EC 2.6.1.6), encoded by WP_092955012.1 or WP_092958425.1 or WP_092958451.1 or WP_092961512.1.
- 2-Oxoglutarate + L-Isoleucine ⇌ (S)-3-Methyl-2-oxopentanoate + L-Glutamate in the cytosol. Isoleucine transaminase (EC 2.6.1.42), encoded by WP_092955012.1 or WP_092958425.1 or WP_092958451.1 or WP_092961512.1.
- 2-Oxoglutarate + L-Leucine ⇌ 4-Methyl-2-oxopentanoate + L-Glutamate in the cytosol. Leucine transaminase (EC 2.6.1.67), encoded by WP_092955012.1 or WP_092958425.1 or WP_092958451.1.
- 4-Methyl-2-oxopentanoate + L-Glutamate → 2-Oxoglutarate + L-Leucine in the cytosol. Leucine transaminase (irreversible) (EC 2.6.1.67), encoded by WP_092955012.1 or WP_092961512.1.
- 3-Carboxy-2-hydroxy-4-methylpentanoate + NAD+ → 3-Carboxy-4-methyl-2-oxopentanoate + H+ + NADH in the cytosol. 3-isopropylmalate dehydrogenase (EC 1.1.1.85), encoded by WP_092959428.1 or WP_092960302.1 or WP_092962766.1.
- 3-Carboxy-4-methyl-2-oxopentanoate + H+ → 4-Methyl-2-oxopentanoate + CO2 in the cytosol. 2-Oxo-4-methyl-3-carboxypentanoate decarboxylation (EC 1.1.1.85), encoded by WP_092959428.1 (can also be spontaneous).
- 3-Carboxy-2-hydroxy-4-methylpentanoate ⇌ 2-Isopropylmaleate + H2O in the cytosol. 3-isopropylmalate dehydratase (EC 4.2.1.33), encoded by WP_092962764.1 or (WP_092960304.1 and WP_092962764.1) or (WP_092960306.1 and WP_092961504.1) or (WP_092960312.1 and WP_092960314.1) or (WP_092960314.1 and WP_092962640.1) or (WP_092961504.1 and WP_092962764.1) or (WP_092962764.1 and WP_092962765.1).
- L-Threonine → 2-Oxobutanoate + Ammonium in the cytosol. L-threonine deaminase (EC 4.3.1.19), encoded by WP_092955142.1 or WP_092957508.1 or WP_092959535.1 or WP_092962299.1.
- 2-Oxobutanoate + H+ + Pyruvate → (S)-2-Aceto-2-hydroxybutanoate + CO2 in the cytosol. 2-aceto-2-hydroxybutanoate synthase (EC 2.2.1.6), encoded by WP_092958563.1 and WP_092958565.1.
- (S)-2-Aceto-2-hydroxybutanoate + H+ + NADPH ⇌ (R)-2,3-Dihydroxy-3-methylpentanoate + NADP+ in the cytosol. Ketol-acid reductoisomerase (2-Acetolactate) (EC 1.1.1.86), encoded by WP_092958559.1.
- (R)-2,3-Dihydroxy-3-methylpentanoate → (S)-3-Methyl-2-oxopentanoate + H2O in the cytosol. Dihydroxy-acid dehydratase (2,3-dihydroxy-3-methylpentanoate) (EC 4.2.1.9), encoded by WP_092955706.1 or WP_092956640.1 or WP_092959980.1 or WP_092960964.1 or WP_092962624.1.

Genes: WP_092960884.1, WP_092958563.1, WP_092958565.1, WP_092960508.1, WP_092956943.1, WP_092955706.1, WP_092956640.1, WP_092959980.1, WP_092960964.1, WP_092962624.1, WP_092961965.1, WP_092955012.1, WP_092958425.1, WP_092958451.1, WP_092961512.1, WP_092959428.1, WP_092960302.1, WP_092962766.1, WP_092962764.1, WP_092960304.1, WP_092960306.1, WP_092961504.1, WP_092960312.1, WP_092960314.1, WP_092962640.1, WP_092962765.1, WP_092958547.1, WP_092958559.1, WP_092955142.1, WP_092957508.1, WP_092959535.1, WP_092962299.1

Subsystem: Valine, leucine, and isoleucine metabolism